Organism: Ricinus communis
Source: PlantRegMap (part 1 of 2)
Method: promoter scan with the factor's binding motif, no further support

Genes with the motif in their promoter (2265):
27374.t000001, 27380.t000002, 27380.t000003, 27380.t000005, 27384.t000003, 27390.t000001, 27390.t000002, 27394.t000004, 27397.t000001, 27398.t000004, 27403.t000001, 27409.t000001, 27409.t000002, 27431.t000003, 27431.t000004, 27431.t000006, 27431.t000011, 27434.t000002, 27438.t000001, 27440.t000001, 27440.t000002, 27442.t000002, 27444.t000003, 27444.t000004, 27446.t000025,
27451.t000009, 27452.t000001, 27462.t000002, 27462.t000003, 27464.t000001, 27464.t000002, 27464.t000003, 27466.t000001, 27472.t000005, 27472.t000008, 27472.t000011, 27472.t000015, 27472.t000018, 27472.t000022, 27473.t000001, 27473.t000002, 27473.t000003, 27477.t000002, 27477.t000005, 27477.t000007, 27477.t000008, 27478.t000004, 27478.t000005, 27489.t000001, 27490.t000001,
27490.t000002, 27490.t000003, 27495.t000001, 27496.t000004, 27497.t000001, 27504.t000023, 27509.t000003, 27511.t000001, 27518.t000001, 27518.t000002, 27518.t000007, 27527.t000001, 27530.t000001, 27530.t000002, 27530.t000005, 27530.t000006, 27540.t000001, 27553.t000017, 27556.t000001, 27567.t000002, 27567.t000003, 27567.t000004, 27571.t000001, 27571.t000002, 27571.t000003,
27571.t000004, 27575.t000001, 27575.t000002, 27579.t000003, 27580.t000001, 27580.t000002, 27581.t000002, 27586.t000001, 27586.t000002, 27586.t000003, 27605.t000002, 27605.t000003, 27608.t000001, 27608.t000002, 27613.t000003, 27616.t000002, 27619.t000001, 27623.t000003, 27628.t000002, 27628.t000003, 27629.t000002, 27630.t000001, 27630.t000003, 27640.t000001, 27640.t000002,
27645.t000001, 27645.t000002, 27645.t000003, 27645.t000004, 27653.t000001, 27653.t000002, 27654.t000001, 27654.t000003, 27659.t000001, 27659.t000002, 27659.t000003, 27659.t000004, 27666.t000002, 27668.t000001, 27668.t000004, 27672.t000001, 27672.t000002, 27672.t000003, 27672.t000004, 27674.t000001, 27674.t000002, 27675.t000003, 27683.t000001, 27688.t000003, 27689.t000004,
27698.t000002, 27698.t000003, 27708.t000002, 27709.t000003, 27712.t000001, 27712.t000002, 27715.t000006, 27719.t000003, 27719.t000004, 27732.t000001, 27746.t000001, 27749.t000004, 27749.t000005, 27766.t000006, 27798.t000007, 27798.t000022, 27812.t000001, 27812.t000003, 27813.t000001, 27823.t000001, 27823.t000002, 27823.t000003, 27839.t000002, 27839.t000003, 27839.t000004,
27847.t000003, 27880.t000003, 27880.t000004, 27880.t000005, 27880.t000006, 27883.t000005, 27883.t000006, 27910.t000002, 27914.t000009, 27915.t000002, 27923.t000002, 27923.t000003, 27923.t000004, 27924.t000001, 27924.t000002, 27924.t000003, 27930.t000002, 27934.t000004, 27935.t000002, 27935.t000003, 27955.t000020, 27960.t000002, 27983.t000002, 27983.t000003, 27983.t000005,
27985.t000057, 28003.t000004, 28003.t000006, 28020.t000002, 28043.t000001, 28043.t000002, 28043.t000003, 28065.t000001, 28072.t000001, 28081.t000003, 28082.t000001, 28082.t000002, 28082.t000003, 28082.t000004, 28082.t000005, 28094.t000003, 28109.t000002, 28110.t000001, 28152.t000027, 28155.t000001, 28155.t000002, 28156.t000002, 28166.t000005, 28166.t000051, 28180.t000017,
28201.t000001, 28201.t000002, 28226.t000046, 28231.t000001, 28231.t000003, 28255.t000002, 28287.t000001, 28320.t000055, 28323.t000002, 28323.t000003, 28325.t000001, 28325.t000003, 28327.t000004, 28334.t000001, 28334.t000002, 28334.t000003, 28334.t000004, 28346.t000001, 28368.t000001, 28368.t000002, 28373.t000003, 28382.t000002, 28382.t000003, 28401.t000003, 28403.t000001,
28403.t000003, 28414.t000001, 28422.t000001, 28422.t000002, 28422.t000003, 28435.t000001, 28435.t000002, 28443.t000002, 28455.t000016, 28466.t000002, 28485.t000001, 28489.t000003, 28493.t000002, 28506.t000003, 28506.t000004, 28514.t000001, 28521.t000003, 28532.t000002, 28537.t000001, 28550.t000001, 28550.t000002, 28554.t000004, 28565.t000009, 28577.t000001, 28577.t000002,
28591.t000001, 28596.t000001, 28596.t000002, 28596.t000004, 28609.t000001, 28629.t000001, 28633.t000002, 28647.t000002, 28657.t000004, 28658.t000001, 28662.t000002, 28675.t000002, 28678.t000002, 28694.t000028, 28702.t000002, 28714.t000005, 28738.t000005, 28740.t000001, 28751.t000001, 28753.t000003, 28756.t000003, 28756.t000004, 28761.t000001, 28767.t000001, 28768.t000002,
28768.t000003, 28768.t000004, 28768.t000005, 28791.t000001, 28791.t000002, 28802.t000005, 28815.t000001, 28815.t000004, 28838.t000010, 28842.t000015, 28854.t000003, 28858.t000002, 28859.t000004, 28859.t000010, 28883.t000020, 28901.t000001, 28901.t000003, 28901.t000004, 28901.t000005, 28909.t000003, 28913.t000001, 28913.t000002, 28920.t000003, 28941.t000001, 28941.t000002,
28941.t000003, 28942.t000002, 28943.t000001, 28943.t000002, 28943.t000003, 28944.t000001, 28944.t000002, 28944.t000004, 28946.t000002, 28949.t000001, 28959.t000005, 28961.t000001, 28961.t000002, 28961.t000003, 28966.t000009, 28967.t000001, 28993.t000001, 28996.t000001, 28996.t000003, 28998.t000001, 28998.t000002, 29002.t000006, 29004.t000002, 29004.t000004, 29017.t000001,
29017.t000002, 29017.t000003, 29018.t000001, 29026.t000001, 29026.t000002, 29029.t000003, 29029.t000004, 29029.t000005, 29029.t000006, 29031.t000002, 29031.t000003, 29031.t000004, 29031.t000005, 29031.t000006, 29033.t000004, 29056.t000002, 29056.t000004, 29056.t000005, 29071.t000001, 29071.t000002, 29087.t000001, 29087.t000002, 29095.t000001, 29096.t000004, 29100.t000002,
29100.t000003, 29100.t000005, 29100.t000006, 29100.t000007, 29100.t000008, 29104.t000001, 29119.t000002, 29119.t000003, 29119.t000004, 29126.t000001, 29126.t000002, 29126.t000003, 29129.t000001, 29129.t000002, 29132.t000001, 29164.t000002, 29164.t000003, 29168.t000023, 29180.t000001, 29196.t000002, 29196.t000003, 29196.t000004, 29207.t000001, 29212.t000013, 29221.t000001,
29221.t000003, 29232.t000001, 29232.t000002, 29232.t000003, 29238.t000002, 29250.t000004, 29263.t000005, 29264.t000001, 29271.t000001, 29271.t000003, 29271.t000004, 29299.t000001, 29315.t000003, 29330.t000001, 29333.t000032, 29341.t000001, 29341.t000002, 29350.t000003, 29351.t000002, 29351.t000003, 29385.t000002, 29404.t000001, 29411.t000001, 29411.t000002, 29411.t000003,
29439.t000011, 29443.t000006, 29475.t000009, 29527.t000002, 29568.t000017, 29585.t000018, 29586.t000003, 29586.t000026, 29588.t000035, 29591.t000002, 29602.t000003, 29603.t000010, 29609.t000002, 29610.t000013, 29610.t000019, 29612.t000001, 29613.t000007, 29628.t000041, 29629.t000063, 29629.t000079, 29630.t000014, 29631.t000049, 29634.t000075, 29635.t000002, 29637.t000044,
29637.t000045, 29646.t000050, 29647.t000008, 29647.t000103, 29656.t000019, 29657.t000002, 29660.t000016, 29662.t000010, 29668.t000013, 29675.t000009, 29680.t000037, 29680.t000072, 29687.t000016, 29687.t000017, 29693.t000133, 29701.t000016, 29705.t000003, 29709.t000003, 29709.t000019, 29709.t000035, 29711.t000006, 29724.t000002, 29724.t000035, 29726.t000142, 29726.t000152,
29728.t000010, 29729.t000037, 29733.t000022, 29736.t000052, 29736.t000057, 29736.t000061, 29736.t000083, 29736.t000097, 29737.t000033, 29738.t000044, 29747.t000036, 29755.t000017, 29756.t000033, 29758.t000040, 29759.t000009, 29764.t000023, 29772.t000001, 29777.t000010, 29780.t000028, 29780.t000033, 29785.t000037, 29785.t000046, 29790.t000028, 29792.t000004, 29792.t000005,
29794.t000103, 29794.t000142, 29794.t000198, 29801.t000148, 29801.t000170, 29801.t000177, 29801.t000178, 29805.t000008, 29805.t000013, 29805.t000027, 29805.t000055, 29807.t000019, 29816.t000002, 29818.t000014, 29822.t000018, 29822.t000153, 29822.t000176, 29827.t000132, 29836.t000004, 29838.t000056, 29841.t000080, 29841.t000162, 29842.t000079, 29842.t000196, 29844.t000100,
29848.t000084, 29848.t000216, 29848.t000260, 29852.t000044, 29869.t000021, 29877.t000009, 29883.t000044, 29883.t000046, 29883.t000098, 29888.t000018, 29889.t000073, 29889.t000161, 29889.t000176, 29900.t000019, 29900.t000036, 29904.t000002, 29904.t000020, 29904.t000066, 29907.t000004, 29908.t000059, 29908.t000091, 29908.t000114, 29908.t000195, 29908.t000288, 29908.t000290,
29912.t000040, 29912.t000095, 29912.t000198, 29912.t000310, 29921.t000001, 29921.t000002, 29923.t000031, 29927.t000035, 29929.t000094, 29933.t000058, 29933.t000059, 29933.t000060, 29933.t000062, 29933.t000086, 29940.t000004, 29940.t000006, 29942.t000028, 29964.t000004, 29977.t000013, 29981.t000010, 29983.t000077, 29983.t000088, 29983.t000124, 29983.t000180, 29986.t000049,
29991.t000026, 29999.t000008, 30003.t000018, 30005.t000027, 30024.t000049, 30025.t000006, 30025.t000007, 30026.t000012, 30028.t000001, 30032.t000007, 30040.t000002, 30042.t000016, 30045.t000006, 30054.t000005, 30054.t000027, 30060.t000030, 30068.t000019, 30068.t000055, 30068.t000068, 30068.t000087, 30068.t000090, 30071.t000026, 30073.t000073, 30073.t000113, 30074.t000037,
30074.t000039, 30076.t000001, 30076.t000066, 30076.t000094, 30076.t000243, 30076.t000265, 30078.t000134, 30079.t000013, 30091.t000006, 30093.t000006, 30093.t000009, 30099.t000044, 30111.t000007, 30115.t000033, 30120.t000024, 30125.t000011, 30128.t000011, 30128.t000018, 30128.t000022, 30128.t000048, 30128.t000175, 30128.t000176, 30128.t000181, 30128.t000196, 30128.t000214,
30128.t000267, 30128.t000289, 30128.t000302, 30128.t000350, 30128.t000457, 30128.t000463, 30128.t000512, 30131.t000124, 30131.t000154, 30131.t000175, 30131.t000345, 30131.t000365, 30131.t000383, 30136.t000044, 30138.t000007, 30138.t000088, 30142.t000024, 30142.t000025, 30143.t000026, 30143.t000028, 30146.t000112, 30147.t000031, 30147.t000048, 30147.t000155, 30147.t000412,
30147.t000490, 30147.t000548, 30147.t000646, 30147.t000695, 30147.t000701, 30148.t000009, 30152.t000013, 30155.t000010, 30155.t000024, 30156.t000015, 30162.t000039, 30167.t000011, 30169.t000258, 30169.t000335, 30169.t000340, 30169.t000368, 30169.t000384, 30170.t000047, 30170.t000160, 30170.t000168, 30170.t000183, 30170.t000184, 30170.t000194, 30170.t000226, 30170.t000253,
30170.t000343, 30170.t000351, 30170.t000382, 30170.t000413, 30170.t000463, 30170.t000597, 30170.t000639, 30170.t000661, 30174.t000038, 30174.t000086, 30174.t000097, 30174.t000319, 30178.t000016, 30179.t000003, 30190.t000003, 30190.t000028, 30190.t000182, 30190.t000250, 30190.t000251, 30190.t000376, 30190.t000525, 30200.t000011, 30204.t000025, 30205.t000011, 30206.t000022,
30239.t000001, 30246.t000001, 30256.t000002, 30265.t000001, 30265.t000002, 30265.t000003, 30267.t000001, 30274.t000001, 30284.t000002, 30301.t000001, 30301.t000002, 30302.t000001, 30304.t000001, 30312.t000001, 30314.t000001, 30324.t000002, 30332.t000001, 30339.t000001, 30347.t000001, 30347.t000002, 30347.t000003, 30350.t000001, 30354.t000001, 30357.t000001, 30360.t000001,
30367.t000001, 30373.t000001, 30373.t000002, 30374.t000001, 30376.t000001, 30388.t000002, 30389.t000001, 30394.t000001, 30394.t000002, 30420.t000001, 30420.t000002, 30421.t000001, 30421.t000002, 30428.t000001, 30440.t000002, 30440.t000003, 30444.t000001, 30444.t000002, 30445.t000001, 30445.t000002, 30450.t000001, 30450.t000002, 30452.t000001, 30455.t000001, 30461.t000001,
30463.t000001, 30476.t000001, 30487.t000001, 30487.t000002, 30487.t000003, 30493.t000002, 30493.t000003, 30500.t000001, 30500.t000002, 30506.t000001, 30520.t000001, 30520.t000002, 30521.t000001, 30525.t000001, 30541.t000001, 30544.t000001, 30549.t000001, 30558.t000001, 30561.t000001, 30561.t000002, 30561.t000003, 30563.t000001, 30570.t000001, 30575.t000001, 30589.t000001,
30591.t000001, 30597.t000001, 30597.t000003, 30598.t000001, 30598.t000002, 30607.t000001, 30607.t000002, 30616.t000001, 30633.t000002, 30634.t000001, 30634.t000002, 30634.t000003, 30645.t000001, 30650.t000001, 30656.t000002, 30658.t000001, 30658.t000002, 30659.t000001, 30665.t000001, 30674.t000001, 30677.t000001, 30682.t000001, 30682.t000002, 30683.t000002, 30685.t000002,
30687.t000001, 30689.t000001, 30694.t000001, 30695.t000002, 30699.t000001, 30712.t000001, 30712.t000002, 30713.t000001, 30725.t000001, 30725.t000002, 30726.t000002, 30726.t000003, 30733.t000001, 30733.t000002, 30734.t000001, 30739.t000001, 30748.t000001, 30750.t000001, 30750.t000002, 30753.t000002, 30766.t000001, 30771.t000001, 30773.t000002, 30776.t000002, 30779.t000002,
30784.t000002, 30786.t000001, 30804.t000001, 30827.t000001, 30827.t000002, 30830.t000002, 30833.t000001, 30838.t000002, 30845.t000002, 30847.t000001, 30848.t000001, 30850.t000001, 30853.t000001, 30860.t000001, 30863.t000002, 30872.t000001, 30880.t000001, 30889.t000001, 30893.t000001, 30894.t000001, 30898.t000001, 30903.t000001, 30903.t000002, 30907.t000001, 30912.t000001,
30912.t000002, 30929.t000001, 30929.t000002, 30935.t000002, 30936.t000001, 30936.t000002, 30937.t000001, 30938.t000001, 30938.t000002, 30952.t000001, 30959.t000001, 30962.t000001, 30963.t000001, 30969.t000001, 30976.t000001, 30976.t000002, 30986.t000001, 30992.t000001, 30998.t000002, 31009.t000001, 31009.t000002, 31012.t000001, 31012.t000002, 31012.t000003, 31015.t000001,
31025.t000001, 31026.t000001, 31026.t000002, 31028.t000001, 31036.t000002, 31052.t000001, 31053.t000001, 31055.t000001, 31058.t000001, 31058.t000002, 31062.t000001, 31063.t000001, 31073.t000001, 31077.t000002, 31082.t000001, 31082.t000002, 31083.t000003, 31086.t000001, 31089.t000001, 31089.t000002, 31092.t000001, 31099.t000001, 31101.t000001, 31102.t000001, 31102.t000002,
31102.t000003, 31107.t000002, 31112.t000001, 31113.t000001, 31118.t000001, 31127.t000001, 31127.t000002, 31129.t000001, 31136.t000002, 31136.t000003, 31152.t000001, 31160.t000001, 31163.t000001, 31167.t000002, 31171.t000001, 31179.t000002, 31181.t000001, 31181.t000002, 31185.t000001, 31187.t000001, 31187.t000002, 31187.t000003, 31192.t000001, 31192.t000002, 31193.t000001,
31202.t000002, 31202.t000003, 31210.t000002, 31213.t000001, 31230.t000001, 31236.t000001, 31268.t000001, 31270.t000001, 31270.t000002, 31272.t000002, 31273.t000001, 31273.t000002, 31279.t000001, 31279.t000002, 31282.t000001, 31286.t000001, 31292.t000001, 31293.t000002, 31293.t000003, 31294.t000001, 31301.t000001, 31306.t000001, 31309.t000001, 31315.t000001, 31328.t000001,
31329.t000001, 31331.t000001, 31339.t000002, 31341.t000001, 31343.t000001, 31343.t000002, 31345.t000001, 31346.t000001, 31349.t000001, 31351.t000001, 31360.t000001, 31379.t000001, 31379.t000002, 31381.t000001, 31388.t000001, 31403.t000001, 31409.t000002, 31409.t000003, 31415.t000001, 31419.t000001, 31422.t000001, 31422.t000002, 31422.t000003, 31433.t000001, 31435.t000001,
31437.t000001, 31440.t000001, 31443.t000001, 31457.t000001, 31459.t000001, 31461.t000001, 31464.t000002, 31469.t000001, 31470.t000001, 31475.t000001, 31475.t000002, 31506.t000001, 31508.t000002, 31513.t000002, 31523.t000001, 31537.t000001, 31547.t000001, 31556.t000001, 31556.t000002, 31560.t000001, 31560.t000002, 31561.t000002, 31562.t000001, 31562.t000002, 31563.t000001,
31563.t000002, 31565.t000001, 31587.t000001, 31601.t000001, 31608.t000001, 31608.t000002, 31618.t000002, 31618.t000003, 31624.t000001, 31627.t000001, 31630.t000001, 31632.t000001, 31632.t000002, 31632.t000003, 31641.t000001, 31643.t000001, 31644.t000001, 31678.t000001, 31679.t000001, 31691.t000001, 31711.t000001, 31725.t000001, 31726.t000001, 31730.t000001, 31730.t000002,
31730.t000003, 31742.t000001, 31743.t000001, 31743.t000002, 31745.t000002, 31751.t000001, 31773.t000001, 31773.t000002, 31778.t000001, 31778.t000002, 31782.t000002, 31795.t000001, 31795.t000002, 31827.t000001, 31843.t000001, 31867.t000001, 31877.t000002, 31890.t000001, 31890.t000002, 31902.t000001, 31922.t000001, 31922.t000002, 31924.t000001, 31925.t000001, 31926.t000002,
31965.t000002, 31967.t000002, 31969.t000001, 31973.t000002, 31976.t000001, 32002.t000001, 32027.t000001, 32027.t000002, 32031.t000001, 32049.t000001, 32055.t000001, 32081.t000002, 32085.t000001, 32102.t000001, 32102.t000002, 32108.t000001, 32140.t000001, 32146.t000002, 32151.t000001, 32164.t000002, 32164.t000003, 32171.t000001, 32209.t000002, 32213.t000001, 32213.t000002,
32226.t000002, 32227.t000001, 32230.t000001, 32236.t000001, 32240.t000001, 32244.t000001, 32244.t000003, 32244.t000004, 32252.t000001, 32263.t000001, 32265.t000001, 32269.t000001, 32276.t000001, 32276.t000002, 32278.t000001, 32281.t000001, 32284.t000001, 32289.t000002, 32291.t000002, 32294.t000001, 32299.t000001, 32300.t000002, 32301.t000001, 32304.t000001, 32308.t000001,
32308.t000002, 32319.t000001, 32336.t000001, 32354.t000001, 32372.t000001, 32381.t000001, 32382.t000002, 32382.t000004, 32414.t000001, 32414.t000002, 32424.t000001, 32439.t000001, 32450.t000001, 32463.t000001, 32463.t000002, 32463.t000003, 32463.t000004, 32465.t000001, 32479.t000001, 32480.t000001, 32483.t000001, 32492.t000002, 32496.t000002, 32496.t000003, 32496.t000004,
32506.t000001, 32507.t000001, 32509.t000001, 32526.t000003, 32531.t000001, 32556.t000001, 32564.t000002, 32566.t000001, 32566.t000002, 32568.t000001, 32598.t000001, 32603.t000001, 32622.t000001, 32625.t000001, 32642.t000001, 32649.t000001, 32649.t000002, 32656.t000001, 32665.t000001, 32665.t000002, 32670.t000001, 32670.t000002, 32679.t000001, 32684.t000002, 32706.t000001,
32710.t000001, 32713.t000001, 32735.t000001, 32759.t000001, 32761.t000001, 32762.t000001, 32762.t000002, 32769.t000001, 32769.t000002, 32775.t000002, 32780.t000001, 32791.t000001, 32804.t000001, 32810.t000001, 32810.t000002, 32815.t000002, 32823.t000001, 32825.t000001, 32833.t000001, 32859.t000002, 32859.t000003, 32864.t000001, 32870.t000001, 32870.t000002, 32871.t000001

Regulon: 29983.t000046 targets
